XMP biosynthesis via de novo pathway in Fistulina hepatica ATCC 64428

Class: Purine metabolism. Proteins placed by automatic annotation (unreviewed entries).

Sub-pathway: XMP from IMP
Step 1 of 1: IMP dehydrogenase (EC 1.1.1.205). Genes: FISHEDRAFT_66011 (A0A0D7A9Z4)
  IMP + NAD(+) + H2O = XMP + NADH + H(+) [RHEA:11708]
